Upstream protein: Kcnn4
Organism: Mus musculus (translated from human by orthology)
Modification: phosphorylation
Evidence: text mining, prediction, high-throughput screens or automatic expansion of pathway diagrams; not curated as such by hand; the effect may be indirect
Protein name: Intermediate conductance calcium-activated potassium channel protein 4

Proteins and sites reported downstream:
Cdk1: Tyr15 [Sparser; PMID 9343106]